Pathway: Phenylalanine, tyrosine and tryptophan biosynthesis - Lacrimispora sinapis
KEGG pathway lsia00400
Organism: Lacrimispora sinapis (Prokaryotes > Bacteria > Clostridia > Lacrimispora)
Projected from a reference pathway through KEGG orthologs, so not all of it need apply to this organism.
Only part of this genome's gene assignments is listed here.
Class: Metabolism > Amino acid metabolism

Tryptophan biosynthesis, chorismate => tryptophan (module M00023, complete in this genome)
1. Chorismate => Anthranilate. Chorismate + Ammonia <=> Anthranilate + Pyruvate + H2O (R00985, EC 4.1.3.27). Catalysed by anthranilate synthase component I: VIG27_14025. Alternatively: Chorismate + L-Glutamine <=> Anthranilate + Pyruvate + L-Glutamate (R00986, EC 4.1.3.27). Catalysed by anthranilate synthase component I: VIG27_14025.
2. Anthranilate <=> N-(5-Phospho-D-ribosyl)anthranilate. Reaction R01073.
3. N-(5-Phospho-D-ribosyl)anthranilate <=> 1-(2-Carboxyphenylamino)-1-deoxy-D-ribulose 5-phosphate. Reaction R03509.
4. 1-(2-Carboxyphenylamino)-1-deoxy-D-ribulose 5-phosphate <=> Indoleglycerol phosphate. 1-(2-Carboxyphenylamino)-1-deoxy-D-ribulose 5-phosphate <=> Indoleglycerol phosphate + CO2 + H2O (R03508, EC 4.1.1.48). Catalysed by indole-3-glycerol phosphate synthase: trpC (VIG27_14040).
5. Indoleglycerol phosphate <=> L-Tryptophan. L-Serine + Indoleglycerol phosphate <=> L-Tryptophan + D-Glyceraldehyde 3-phosphate + H2O (R02722, EC 4.2.1.20). Catalysed by tryptophan synthase alpha chain: trpA (VIG27_14055).

Shikimate pathway, phosphoenolpyruvate + erythrose-4P => chorismate (module M00022, partly present)
1. Phosphoenolpyruvate + D-Erythrose 4-phosphate => 2-Dehydro-3-deoxy-D-arabino-heptonate 7-phosphate. Phosphoenolpyruvate + D-Erythrose 4-phosphate + H2O <=> 2-Dehydro-3-deoxy-D-arabino-heptonate 7-phosphate + Orthophosphate (R01826, EC 2.5.1.54). Catalysed by 3-deoxy-7-phosphoheptulonate synthase: aroF (VIG27_07230).
2. 2-Dehydro-3-deoxy-D-arabino-heptonate 7-phosphate => 3-Dehydroquinate. 2-Dehydro-3-deoxy-D-arabino-heptonate 7-phosphate <=> 3-Dehydroquinate + Orthophosphate (R03083, EC 4.2.3.4). Catalysed by 3-dehydroquinate synthase: aroB (VIG27_08565).
3. 3-Dehydroquinate <=> 3-Dehydroshikimate. 3-Dehydroquinate <=> 3-Dehydroshikimate + H2O (R03084, EC 4.2.1.10). Catalysed by 3-dehydroquinate dehydratase II: aroQ (VIG27_09990).
4. 3-Dehydroshikimate <=> Shikimate. Reaction R02413.
5. Shikimate => Shikimate 3-phosphate. Reaction R02412.
6. Shikimate 3-phosphate <=> 5-O-(1-Carboxyvinyl)-3-phosphoshikimate. Phosphoenolpyruvate + Shikimate 3-phosphate <=> Orthophosphate + 5-O-(1-Carboxyvinyl)-3-phosphoshikimate (R03460, EC 2.5.1.19). Catalysed by 3-phosphoshikimate 1-carboxyvinyltransferase: aroA (VIG27_07220).
7. 5-O-(1-Carboxyvinyl)-3-phosphoshikimate => Chorismate. 5-O-(1-Carboxyvinyl)-3-phosphoshikimate <=> Chorismate + Orthophosphate (R01714, EC 4.2.3.5). Catalysed by chorismate synthase: aroC (VIG27_15075).

Further reactions
* Chorismate <=> Prephenate (R01715, EC 5.4.99.5). Catalysed by chorismate mutase / prephenate dehydratase: pheA (VIG27_02125).
* Prephenate => Phenylpyruvate. Prephenate <=> Phenylpyruvate + H2O + CO2 (R01373, EC 4.2.1.51). Catalysed by chorismate mutase / prephenate dehydratase: pheA.
* Phenylpyruvate <=> L-Phenylalanine. L-Phenylalanine + 2-Oxoglutarate <=> Phenylpyruvate + L-Glutamate (R00694, EC 2.6.1.9). Catalysed by histidinol-phosphate aminotransferase: hisC (VIG27_05130).
* 3-(4-Hydroxyphenyl)pyruvate <=> L-Tyrosine. L-Tyrosine + 2-Oxoglutarate <=> 3-(4-Hydroxyphenyl)pyruvate + L-Glutamate (R00734, EC 2.6.1.9). Catalysed by histidinol-phosphate aminotransferase: hisC.
* L-Arogenate => L-Phenylalanine. L-Arogenate <=> L-Phenylalanine + H2O + CO2 (R00691, EC 4.2.1.51). Catalysed by chorismate mutase / prephenate dehydratase: pheA.
* Indoleglycerol phosphate <=> Indole. Indoleglycerol phosphate <=> Indole + D-Glyceraldehyde 3-phosphate (R02340, EC 4.2.1.20). Catalysed by tryptophan synthase alpha chain: trpA.
* Indole => L-Tryptophan. L-Serine + Indole <=> L-Tryptophan + H2O (R00674, EC 4.2.1.20). Catalysed by tryptophan synthase alpha chain: trpA.

Modules complete in this genome
* Tryptophan biosynthesis, chorismate => tryptophan (M00023)
